Organism: Nocardiopsis algeriensis. Proteins placed by automatic annotation (unreviewed entries).

Member: 3-hydroxyacyl-CoA dehydrogenase (EC 1.1.1.35). Genes: FHS13_001579 (A0A841IN84)
  a (3S)-3-hydroxyacyl-CoA + NAD(+) = a 3-oxoacyl-CoA + NADH + H(+) [RHEA:22432]

Pathway: fatty acid beta-oxidation (lipid metabolism) in Nocardiopsis algeriensis.
